Proteasomal Pup-dependent pathway in Mycolicibacterium tusciae

Class: Protein degradation. Proteins placed by automatic annotation (unreviewed entries).

Other members. Genes: pafA (BST47_00625, A0A1X0JZX4), pup (BST47_00650, A0A1X0JZX7), prcB (BST47_00645, A0A1X0JZY6), BST47_00655 (A0A1X0K0I2), prcA (BST47_00640, A0A1X0K1Z4)
